53378.3 (emmamglass/ProbioticsAndWomensHealth): Retinol metabolism
Organism: Mycobacterium paraffinicum
3 reactions and 28 genes.
The model file names no subsystems; reactions are grouped by the subsystem or pathway that their identifiers have in BiGG, VMH, KEGG or MetaCyc, so a group may be only a fragment of its pathway.
Identifiers like est:DN752_01525 are KEGG genes, often of other species, which seem to stand in for this genome's matching genes.

1. rxn11894 (rxn11894_c), EC 1.1.1.-
   9-cis-Retinol + NADP <-> 9-cis-Retinal + NADPH + H+  (cytosol)
   Genes: est:DN752_01525 or mmas:MYMAC_000882 or miz:BAB75_18410 or ccx:COCOR_00754 or hoh:Hoch_2073

2. Retinol: Nadp+ Oxidoreductase (rxn33016_c), EC 1.1.1.-, 1.1.1.300
   Retinol + NADP <-> Retinal + NADPH + H+  (cytosol)
   Genes: est:DN752_01525 or mmas:MYMAC_000882 or miz:BAB75_18410 or ccx:COCOR_00754 or hoh:Hoch_2073

3. Retinol Dehydrogenase (rxn32074_c), EC 1.1.1.1, 1.1.1.105
   NAD + Retinol <-> NADH + H+ + Retinal  (cytosol)
   Genes: efi:OG1RF_10106 or bts:Btus_1061 or paus:NCTC13651_01146 or mli:MULP_05152 or lbj:LBJ_2359 or fal:FRAAL5274 or nfa:NFA_35620 or rpb:RPB_1148 or toy:FO059_07865 or gpo:GPOL_c28920 or mpa:MAP_1613c or mdx:BTO20_12475 or psei:GCE65_09315 or ade:Adeh_2306 or mtl:CCDC5180_0696 or pact:CA264_20025 or ntd:EGO55_06025 or mfj:MFLOJ_41770 or mit:OCO_26870 or mick:B1A86_00004865 or ccb:Clocel_3267 or myo:OEM_49560 or msm:MSMEG_6616

Genes: est:DN752_01525, mmas:MYMAC_000882, miz:BAB75_18410, ccx:COCOR_00754, hoh:Hoch_2073, efi:OG1RF_10106, bts:Btus_1061, paus:NCTC13651_01146, mli:MULP_05152, lbj:LBJ_2359, fal:FRAAL5274, nfa:NFA_35620, rpb:RPB_1148, toy:FO059_07865, gpo:GPOL_c28920, mpa:MAP_1613c, mdx:BTO20_12475, psei:GCE65_09315, ade:Adeh_2306, mtl:CCDC5180_0696, pact:CA264_20025, ntd:EGO55_06025, mfj:MFLOJ_41770, mit:OCO_26870, mick:B1A86_00004865, ccb:Clocel_3267, myo:OEM_49560, msm:MSMEG_6616